# Folate biosynthesis - Companilactobacillus futsaii
KEGG pathway lft00790
Organism: Companilactobacillus futsaii (Prokaryotes > Bacteria > Bacilli > Companilactobacillus)
Derived from the reference map by orthology, which does not show that the pathway is active here.
Class: Metabolism > Metabolism of cofactors and vitamins

[Reactions]
Dihydropteroate => Dihydrofolate. ATP + Dihydropteroate + L-Glutamate <=> ADP + Orthophosphate + Dihydrofolate (R02237, EC 6.3.2.12, 6.3.2.17). Catalysed by dihydrofolate synthase / folylpolyglutamate synthase: FG051_07610.
Dihydrofolate <=> Tetrahydrofolate. Tetrahydrofolate + NAD+ <=> Dihydrofolate + NADH + H+ (R00936, EC 1.5.1.3). Catalysed by dihydrofolate reductase: FG051_06665.
Dihydrofolate <=> Tetrahydrofolate. Tetrahydrofolate + NADP+ <=> Dihydrofolate + NADPH + H+ (R00939, EC 1.5.1.3). Catalysed by dihydrofolate reductase: FG051_06665.
GTP => 2,5-Diamino-6-(5-phospho-D-ribosylamino)pyrimidin-4(3H)-one. GTP + 4 H2O <=> Formate + 2,5-Diamino-6-(5-phospho-D-ribosylamino)pyrimidin-4(3H)-one + 2 Orthophosphate (R00425, EC 3.5.4.25). Catalysed by 3,4-dihydroxy 2-butanone 4-phosphate synthase / GTP cyclohydrolase II: FG051_07090.
7,8-Dihydroneopterin 3'-triphosphate => 6-Carboxy-5,6,7,8-tetrahydropterin. 7,8-Dihydroneopterin 3'-triphosphate + H2O <=> 6-Carboxy-5,6,7,8-tetrahydropterin + Acetaldehyde + Triphosphate (R09959, EC 4.1.2.50). Catalysed by 6-pyruvoyltetrahydropterin/6-carboxytetrahydropterin synthase: FG051_01890.
7,8-Dihydroneopterin 3'-triphosphate => 6-Pyruvoyltetrahydropterin. 7,8-Dihydroneopterin 3'-triphosphate <=> 6-Pyruvoyltetrahydropterin + Triphosphate (R04286, EC 4.2.3.12). Catalysed by 6-pyruvoyltetrahydropterin/6-carboxytetrahydropterin synthase: FG051_01890.
Dihydrofolate <=> Folate. Dihydrofolate + NAD+ <=> Folate + NADH + H+ (R02235, EC 1.5.1.3). Catalysed by dihydrofolate reductase: FG051_06665.
Folate => Tetrahydrofolate. Tetrahydrofolate + 2 NAD+ <=> Folate + 2 NADH + 2 H+ (R00937, EC 1.5.1.3). Catalysed by dihydrofolate reductase: FG051_06665.
Tetrahydrofolate <=> THF-L-glutamate. ATP + Tetrahydrofolate + L-Glutamate <=> ADP + Orthophosphate + THF-L-glutamate (R00942, EC 6.3.2.17). Catalysed by dihydrofolate synthase / folylpolyglutamate synthase: FG051_07610.
Folate => Tetrahydrofolate. Tetrahydrofolate + 2 NADP+ <=> Folate + 2 NADPH + 2 H+ (R00940, EC 1.5.1.3). Catalysed by dihydrofolate reductase: FG051_06665.
Dihydrofolate <=> Folate. Dihydrofolate + NADP+ <=> Folate + NADPH + H+ (R02236, EC 1.5.1.3). Catalysed by dihydrofolate reductase: FG051_06665.
7,8-Dihydrobiopterin => Tetrahydrobiopterin. Tetrahydrobiopterin + NADP+ <=> 7,8-Dihydrobiopterin + NADPH + H+ (R11765, EC 1.5.1.3). Catalysed by dihydrofolate reductase: FG051_06665.
THF-polyglutamate <=> THF-polyglutamate. ATP + THF-polyglutamate(n) + L-Glutamate <=> ADP + Orthophosphate + THF-polyglutamate(n+1) (R04241, EC 6.3.2.17). Catalysed by dihydrofolate synthase / folylpolyglutamate synthase: FG051_07610.
